Pathway: Insulin signaling pathway - Taeniopygia guttata (zebra finch)
KEGG pathway tgu04910
Organism: Taeniopygia guttata (zebra finch) (Eukaryotes > Animals > Birds > Passeriformes)
Projected from a reference pathway through KEGG orthologs, so not all of it need apply to this organism.
Class: Organismal Systems > Endocrine system

## Interactions and regulation (reference wiring, genes placed by orthology)
SORBS1 binds FLOT2/FLOT1.
RAPGEF1 binds CBL/CBLB.
RAPGEF1 activates RHOQ.
CRKL/CRK activates RHOQ.
EXOC7 binds RHOQ.
SOCS1 group (SOCS1, SOCS2, SOCS3, SOCS4) inhibits INSR by dephosphorylation.
INSR activates SH2B2, CBL/CBLB, SHC1 group (SHC1, SHC2, SHC3, SHC4) and IRS1/IRS2/IRS4 by phosphorylation.
SH2B2 activates and inhibits CBL/CBLB.
IRS1/IRS2/IRS4 activates GRB2 and PIK3CB group (PIK3CB, PIK3CD, PIK3CA, PIK3R3, PIK3R1, PIK3R2).
PIK3CB group activates PRKCZ/PRKCI, PDPK1 and the complex of RPTOR + MTOR via Phosphatidylinositol-3,4,5-trisphosphate.
PRKCZ/PRKCI acts indirectly on SREBF1.
SREBF1 indirectly activates ACACA/ACACB, FASN and HK3 group (HK3, HK1, GCK, 100232212 [HK], 101233732 [HK]).
PDPK1 activates AKT3/AKT1 and RPS6KB1/RPS6KB2 by phosphorylation.
PDPK1 activates PRKCZ/PRKCI by phosphorylation.
AKT3/AKT1 activates PDE3B and the complex of RPTOR + MTOR by phosphorylation.
AKT3/AKT1 inhibits FOXO1, GSK3B and TSC2 by phosphorylation.
AKT3/AKT1 acts indirectly on PPP1CA group (PPP1CA, PPP1CC, PPP1CB, PPP1R3B, PPP1R3A, PPP1R3C, PPP1R3D, PPP1R3E, 115490548 [PPP1R3]).
GSK3B inhibits GYS2/GYS1 by phosphorylation.
GYS2/GYS1 activates Starch.
FOXO1 dissociates from PPARGC1A.
FOXO1 induces expression of G6PC2/G6PC1/G6PC3, FBP2/FBP1 and PCK1.
PPP1CA group inhibits PHKG1 group (PHKG1, CALM1, CALM2, CALML4, PHKA1, PHKA2, PHKB, 100231595 [CALM]) by dephosphorylation.
PPP1CA group activates GYS2/GYS1 by dephosphorylation.
PHKG1 group activates PYGB/PYGL by phosphorylation.
PYGB/PYGL inhibits Starch.
PDE3B inhibits 3',5'-Cyclic AMP.
3',5'-Cyclic AMP activates PRKACB group (PRKACB, PRKAR1A, PRKAR2B, PRKAR2A, PRKAR1B).
The complex of RPTOR + MTOR activates RPS6KB1/RPS6KB2 by phosphorylation.
The complex of RPTOR + MTOR inhibits EIF4EBP1 by phosphorylation.
EIF4EBP1 inhibits EIF4E/EIF4E2/EIF4E1B.
RPS6KB1/RPS6KB2 activates RPS6.
GRB2 activates SOS1/SOS2.
SOS1/SOS2 activates HRAS/KRAS/NRAS.
HRAS/KRAS/NRAS activates BRAF/RAF1.
BRAF/RAF1 activates MAP2K1/MAP2K2 by phosphorylation.
MAP2K1/MAP2K2 activates MAPK1 by phosphorylation.
MAPK1 activates MKNK1/MKNK2 by phosphorylation.
MKNK1/MKNK2 activates EIF4E/EIF4E2/EIF4E1B by phosphorylation.
SHC1 group activates GRB2.
PTPN1 inhibits INSR and IRS1/IRS2/IRS4 by dephosphorylation.
INPPL1/100222691 [SHIP2] inhibits Phosphatidylinositol-3,4,5-trisphosphate.
INPP5A inhibits Phosphatidylinositol-3,4,5-trisphosphate.
PRKAA1 group (PRKAA1, PRKAA2, PRKAB2, PRKAB1, PRKAG2, PRKAG3, PRKAG1, 116806958 [PRKAA]) inhibits ACACA/ACACB by phosphorylation.
INS activates INSR.
MAPK8/MAPK10/MAPK9 inhibits IRS1/IRS2/IRS4 by phosphorylation.
IKBKB/116807244 [IKBKB] inhibits IRS1/IRS2/IRS4 by phosphorylation.
PTPRF inhibits INSR and IRS1/IRS2/IRS4 by dephosphorylation.
PTPRF acts indirectly on SHC1 group.
The complex of TSC2 + TSC1 inhibits RHEB.
RHEB activates the complex of RPTOR + MTOR.

## Genes
FASN (100226957): fatty acid synthase [K00665; EC 2.3.1.85]
PYGB (100227814): glycogen phosphorylase [K00688; EC 2.4.1.1]
PYGL (115495320): glycogen phosphorylase [K00688; EC 2.4.1.1]
GYS2 (100232653): glycogen synthase [K00693; EC 2.4.1.11]
GYS1 (115491724): glycogen synthase [K00693; EC 2.4.1.11]
HK3 (100220365): hexokinase-3 isoform X1 [K00844; EC 2.7.1.1]
HK1 (100226456): hexokinase-1 isoform X2 [K00844; EC 2.7.1.1]
100232212: hexokinase HKDC1 isoform X1 [K00844; EC 2.7.1.1]
101233732: hexokinase-2 isoform X2 [K00844; EC 2.7.1.1]
PHKG1 (100221300): phosphorylase kinase gamma subunit [K00871; EC 2.7.11.19]
PIK3CB (100219602): phosphatidylinositol 4,5-bisphosphate 3-kinase catalytic subunit beta isoform [K00922; EC 2.7.1.153]
PIK3CD (100224188): phosphatidylinositol 4,5-bisphosphate 3-kinase catalytic subunit delta isoform isoform X1 [K00922; EC 2.7.1.153]
PIK3CA (100229768): phosphatidylinositol 4,5-bisphosphate 3-kinase catalytic subunit alpha isoform [K00922; EC 2.7.1.153]
G6PC2 (100219762): glucose-6-phosphatase 2 isoform X1 [K01084; EC 3.1.3.9]
G6PC1 (101233861): glucose-6-phosphatase [K01084; EC 3.1.3.9]
G6PC3 (115490648): glucose-6-phosphatase 3 isoform X1 [K01084; EC 3.1.3.9]
INPP5A (100218210): inositol polyphosphate 5-phosphatase INPP5A [K01106; EC 3.1.3.56]
PCK1 (100224850): phosphoenolpyruvate carboxykinase, cytosolic [GTP] [K01596; EC 4.1.1.32]
ACACB (100222747): acetyl-CoA carboxylase 2 [K01946; EC 6.4.1.2, 6.3.4.14, 2.1.3.15]
CALM1 (100190399): calmodulin-1 [K02183]
CALM2 (100190529): calmodulin-2 [K02183]
100231595: calmodulin, striated muscle [K02183]
CALML4 (105758501): calmodulin-like protein 4 isoform X3 [K02183]
PIK3R3 (100221185): phosphatidylinositol 3-kinase regulatory subunit gamma isoform X1 [K02649]
PIK3R1 (100223949): phosphatidylinositol 3-kinase regulatory subunit alpha isoform X1 [K02649]
PIK3R2 (100226234): phosphatidylinositol 3-kinase regulatory subunit beta [K02649]
HRAS (100190361): GTPase HRas [K02833]
RPS6 (100190132): small subunit ribosomal protein S6e [K02991]
GSK3B (100224604): glycogen synthase kinase 3 beta [K03083; EC 2.7.11.26]
SOS1 (100230917): son of sevenless [K03099]
SOS2 (100232589): son of sevenless [K03099]
EIF4E (100189975): eukaryotic translation initiation factor 4E [K03259]
EIF4E2 (100221090): eukaryotic translation initiation factor 4E type 2 isoform X2 [K03259]
EIF4E1B (100221323): eukaryotic translation initiation factor 4E type 1B isoform X1 [K03259]
FBP2 (100219012): fructose-1,6-bisphosphatase isozyme 2 [K03841; EC 3.1.3.11]
FBP1 (100222802): fructose-1,6-bisphosphatase 1 [K03841; EC 3.1.3.11]
PRKACB (100226105): cAMP-dependent protein kinase catalytic subunit beta isoform X6 [K04345; EC 2.7.11.11]
GRB2 (100190285): growth factor receptor-bound protein 2 [K04364]
BRAF (100219601): B-Raf proto-oncogene serine/threonine-protein kinase [K04365; EC 2.7.11.1]
RAF1 (100218264): RAF proto-oncogene serine/threonine-protein kinase isoform X2 [K04366; EC 2.7.11.1]
MAP2K1 (105760975): dual specificity mitogen-activated protein kinase kinase 1 [K04368; EC 2.7.12.2]
MAP2K2 (100225195): dual specificity mitogen-activated protein kinase kinase 2 isoform X1 [K04369; EC 2.7.12.2]
MAPK1 (100220802): mitogen-activated protein kinase 1 [K04371; EC 2.7.11.24]
MKNK1 (100225134): MAP kinase interacting serine/threonine kinase [K04372; EC 2.7.11.1]
MKNK2 (100228098): MAP kinase interacting serine/threonine kinase [K04372; EC 2.7.11.1]
CRKL (100222846): C-crk adapter molecule crk [K04438]
CRK (100230536): C-crk adapter molecule crk [K04438]
MAPK8 (100220867): mitogen-activated protein kinase 8 isoform X1 [K04440; EC 2.7.11.24]
MAPK10 (100223519): mitogen-activated protein kinase 10 isoform X1 [K04440; EC 2.7.11.24]
MAPK9 (100225285): mitogen-activated protein kinase 9 isoform X1 [K04440; EC 2.7.11.24]
AKT3 (100217811): RAC-gamma serine/threonine-protein kinase isoform X1 [K04456; EC 2.7.11.1]
AKT1 (100232504): RAC-alpha serine/threonine-protein kinase [K04456; EC 2.7.11.1]
INS (100231606): insulin [K04526]
INSR (100228094): insulin receptor [K04527; EC 2.7.10.1]
RPS6KB1 (100226155): ribosomal protein S6 kinase beta [K04688; EC 2.7.11.1]
RPS6KB2 (115495414): ribosomal protein S6 kinase beta [K04688; EC 2.7.11.1]
SOCS1 (100228306): suppressor of cytokine signaling 1 [K04694]
SOCS2 (115493536): LOW QUALITY PROTEIN: suppressor of cytokine signaling 2 [K04695]
SOCS3 (100227853): suppressor of cytokine signaling 3 [K04696]
SOCS4 (100230629): suppressor of cytokine signaling 4 [K04697]
CBL (100227293): E3 ubiquitin-protein ligase CBL [K04707; EC 2.3.2.27]
PRKAR1A (100218282): cAMP-dependent protein kinase regulator [K04739]
PRKAR2B (100227433): cAMP-dependent protein kinase regulator [K04739]
PRKAR2A (100227565): cAMP-dependent protein kinase regulator [K04739]
PRKAR1B (100229911): cAMP-dependent protein kinase regulator [K04739]
PTPRF (100222172): receptor-type tyrosine-protein phosphatase F isoform X1 [K05695; EC 3.1.3.48]
PTPN1 (100227679): tyrosine-protein phosphatase non-receptor type 1 [K05696; EC 3.1.3.48]
PRKCI (100227906): atypical protein kinase C iota type [K06069; EC 2.7.11.13]
SORBS1 (100220298): sorbin and SH3 domain containing protein 1 [K06086]
PPP1CA (100190013): serine/threonine-protein phosphatase PP1-alpha catalytic subunit [K06269; EC 3.1.3.16]
PPP1CC (100190751): serine/threonine-protein phosphatase PP1-gamma catalytic subunit [K06269; EC 3.1.3.16]
PPP1CB (100224238): serine/threonine-protein phosphatase PP1-beta catalytic subunit [K06269; EC 3.1.3.16]
PDPK1 (100227045): 3-phosphoinositide-dependent protein kinase 1 isoform X6 [K06276; EC 2.7.11.1]
RAPGEF1 (100223502): Rap guanine nucleotide exchange factor 1 [K06277]
SHC1 (100229782): SHC-transforming protein 1 [K06279]
IRS2 (100220894): insulin receptor substrate 2 [K07187]
IRS4 (100223674): insulin receptor substrate 2 [K07187]
PPP1R3B (100218709): protein phosphatase 1 regulatory subunit 3B isoform X1 [K07189]
PPP1R3A (100220292): protein phosphatase 1 regulatory subunit 3A [K07189]
PPP1R3C (100232417): protein phosphatase 1 regulatory subunit 3C [K07189]
PPP1R3D (100232548): protein phosphatase 1 regulatory subunit 3D [K07189]
PPP1R3E (105758635): protein phosphatase 1 regulatory subunit 3E [K07189]
115490548: protein phosphatase 1 regulatory subunit 3C-B-like [K07189]
PHKA1 (100219789): phosphorylase kinase alpha/beta subunit [K07190]
PHKA2 (100222170): phosphorylase kinase alpha/beta subunit [K07190]
PHKB (100232408): phosphorylase kinase alpha/beta subunit [K07190]
FLOT2 (100218501): flotillin-2 isoform X1 [K07192]
FLOT1 (115493079): flotillin-1 [K07192]
SH2B2 (101232958): SH2B adapter protein 2 [K07193]
RHOQ (100232509): rho-related GTP-binding protein RhoQ isoform X1 [K07194]
EXOC7 (100223673): exocyst complex component 7 isoform X8 [K07195]
SREBF1 (100221184): sterol regulatory element-binding protein 1 isoform X1 [K07197]
PRKAA1 (100217569): 5'-AMP-activated protein kinase catalytic subunit alpha-1 [K07198; EC 2.7.11.31]
PRKAA2 (100224153): 5'-AMP-activated protein kinase catalytic subunit alpha-2 [K07198; EC 2.7.11.31]
116806958: LOW QUALITY PROTEIN: 5'-AMP-activated protein kinase catalytic subunit alpha-1-like [K07198; EC 2.7.11.31]
PRKAB2 (100218045): 5'-AMP-activated protein kinase, regulatory beta subunit [K07199]
PRKAB1 (100220812): 5'-AMP-activated protein kinase, regulatory beta subunit [K07199]
PRKAG2 (100218551): 5'-AMP-activated protein kinase, regulatory gamma subunit [K07200]
PRKAG3 (100219826): 5'-AMP-activated protein kinase, regulatory gamma subunit [K07200]
PRKAG1 (101233205): 5'-AMP-activated protein kinase, regulatory gamma subunit [K07200]
FOXO1 (100217629): forkhead box protein O1 [K07201]
PPARGC1A (100222781): alpha peroxisome proliferator-activated receptor gamma coactivator 1-alpha [K07202]
MTOR (100219695): serine/threonine-protein kinase mTOR isoform X2 [K07203; EC 2.7.11.1]
RPTOR (100225993): regulatory-associated protein of mTOR isoform X1 [K07204]
EIF4EBP1 (100230789): eukaryotic translation initiation factor 4E-binding protein 1 isoform X1 [K07205]
TSC1 (100228268): hamartin isoform X1 [K07206]
TSC2 (100222231): tuberin isoform X1 [K07207]
RHEB (100190126): GTP-binding protein Rheb [K07208]
IKBKB (100225072): inhibitor of nuclear factor kappa-B kinase subunit beta isoform X2 [K07209; EC 2.7.11.10]
116807244: inhibitor of nuclear factor kappa-B kinase subunit beta [K07209; EC 2.7.11.10]
KRAS (100227892): GTPase KRas [K07827]
NRAS (100222058): GTPase NRas [K07828]
ACACA (100225257): acetyl-CoA carboxylase 1 [K11262; EC 6.4.1.2, 6.3.4.14, 2.1.3.15]
GCK (100222236): hexokinase-4 isoform X1 [K12407; EC 2.7.1.2]
PDE3B (100231533): cGMP-inhibited 3',5'-cyclic phosphodiesterase B [K13296; EC 3.1.4.17]
100222691: phosphatidylinositol 3,4,5-trisphosphate 5-phosphatase 2-like [K15909; EC 3.1.3.86]
INPPL1 (100222899): phosphatidylinositol 3,4,5-trisphosphate 5-phosphatase 2 isoform X1 [K15909; EC 3.1.3.86]
IRS1 (105759506): insulin receptor substrate 1 [K16172]
SHC2 (100217581): SHC-transforming protein 2 [K17447]
SHC3 (100221851): SHC-transforming protein 3 [K17448]
SHC4 (100226451): SHC-transforming protein 4 [K17449]
TBC1D4 (100221429): TBC1 domain family member 4 isoform X4 [K17902]
PRKCZ (100224539): atypical protein kinase C zeta type [K18952; EC 2.7.11.13]
CBLB (100226776): E3 ubiquitin-protein ligase CBL-B isoform X1 [K22517; EC 2.3.2.27]
